Organism: Punica granatum
Source: MapMan bin assignment (PLAZA 5.0)

Protein (2):
PGR031G0196, PGR083G0096

Protein (2):
PGR031G0001 PGR044G1339

MapMan bin: Cell cycle organisation > organellar DNA replication > single-stranded DNA (ssDNA) maintenance
Identifier: 13.5.5
Parent bin: Cell cycle organisation > organellar DNA replication
Child terms with annotated genes: Cell cycle organisation > organellar DNA replication > single-stranded DNA (ssDNA) maintenance > ssDNA-binding protein (SSB) (2); Cell cycle organisation > organellar DNA replication > single-stranded DNA (ssDNA) maintenance > ssDNA-binding protein (OSB) (2)
